Glycerol degradation via glycerol kinase pathway in Agromyces protaetiae

Class: Polyol metabolism. Proteins placed by automatic annotation (unreviewed entries).

Sub-pathway: sn-glycerol 3-phosphate from glycerol
Step 1 of 1: glycerol kinase (EC 2.7.1.30). Genes: glpK (ET445_12660, A0A4P6FD79)
  glycerol + ATP = sn-glycerol 3-phosphate + ADP + H(+) [RHEA:21644]
